Biotin metabolism - Pseudomonas psychrophila
KEGG pathway ppsh00780
Organism: Pseudomonas psychrophila (Prokaryotes > Bacteria > other Gammaproteobacteria > Pseudomonas)
The steps and any description are KEGG's general ones. This genome's genes are matched to them by orthology.
Class: Metabolism > Metabolism of cofactors and vitamins

Biotin (vitamin H or vitamin B7) is the essential cofactor of biotin-dependent carboxylases, such as pyruvate carboxylase and acetyl-CoA carboxylase. Mammals cannot synthesize biotin, while in bacteria, fungi, and plants it is synthesized from pimelate thioester through different pathways. In E. coli and many organisms, pimelate thioester is derived from malonyl-ACP. The pathway starts with the methylation to malonyl-ACP methyl ester, followed by the fatty acid chain elongation cycle to form pimeloyl-ACP methyl ester, which is then demethylated to form pimeloyl-ACP. Pimeloyl-ACP is converted to biotin through the final four steps in the biotin bicyclic ring assembly, which are conserved among biotin-producing organisms. In B. subtilis, biotin is derived from pimeloyl-ACP formed by oxidative cleavage of long-chain acyl-ACPs. Some bacteria synthesize biotin from pimeloyl-CoA derived from pimelate. Biotin is covalently attached to biotin-dependent carboxylase by biotin protein ligase, also known as holocarboxylase synthase in mammals, to form an active holocarboxylase. After degradation of the biotinylated carboxylase into biocytin, it is further degraded by biotinidase to release free biotin, which is recycled in holocarboxylase synthesis. Biotin is catabolized by beta-oxidation of the valeric acid side chain or oxidation of sulfur in the heterocyclic ring.

Pimeloyl-ACP biosynthesis, BioC-BioH pathway, malonyl-ACP => pimeloyl-ACP (module M00572, complete in this genome):
Step 1: Malonyl-[acyl-carrier protein] => Malonyl-[acp] methyl ester. S-Adenosyl-L-methionine + Malonyl-[acyl-carrier protein] <=> S-Adenosyl-L-homocysteine + Malonyl-[acp] methyl ester (R09543, EC 2.1.1.197). Catalysed by malonyl-CoA O-methyltransferase: bioC (G5J76_04985).
Step 2: Malonyl-[acp] methyl ester => 3-Ketoglutaryl-[acp] methyl ester. Malonyl-[acp] methyl ester + Malonyl-[acyl-carrier protein] <=> 3-Ketoglutaryl-[acp] methyl ester + CO2 + Acyl-carrier protein (R10115, EC 2.3.1.179, 2.3.1.41). Catalysed by 3-oxoacyl-[acyl-carrier-protein] synthase I: G5J76_01245, fabB (G5J76_19470); 3-oxoacyl-[acyl-carrier-protein] synthase II: G5J76_01260, fabF (G5J76_09640).
Step 3: 3-Ketoglutaryl-[acp] methyl ester => 3-Hydroxyglutaryl-[acp] methyl ester. 3-Ketoglutaryl-[acp] methyl ester + NADPH + H+ <=> 3-Hydroxyglutaryl-[acp] methyl ester + NADP+ (R10116, EC 1.1.1.100). Catalysed by 3-oxoacyl-[acyl-carrier protein] reductase: G5J76_00150, fabG (G5J76_01255), G5J76_03400, G5J76_08345, fabG (G5J76_09630).
Step 4: 3-Hydroxyglutaryl-[acp] methyl ester => Enoylglutaryl-[acp] methyl ester. 3-Hydroxyglutaryl-[acp] methyl ester <=> Enoylglutaryl-[acp] methyl ester + H2O (R10117, EC 4.2.1.59). Catalysed by 3-hydroxyacyl-[acyl-carrier-protein] dehydratase: fabZ (G5J76_21600).
Step 5: Enoylglutaryl-[acp] methyl ester => Glutaryl-[acp] methyl ester. Enoylglutaryl-[acp] methyl ester + NADPH + H+ <=> Glutaryl-[acp] methyl ester + NADP+ (R10118, EC 1.3.1.10). Catalysed by enoyl-[acyl-carrier protein] reductase I: G5J76_19940.
Step 6: Glutaryl-[acp] methyl ester => 3-Ketopimeloyl-[acp] methyl ester. Glutaryl-[acp] methyl ester + Malonyl-[acyl-carrier protein] <=> 3-Ketopimeloyl-[acp] methyl ester + CO2 + Acyl-carrier protein (R10119, EC 2.3.1.179, 2.3.1.41). Catalysed by 3-oxoacyl-[acyl-carrier-protein] synthase I: G5J76_01245, fabB; 3-oxoacyl-[acyl-carrier-protein] synthase II: G5J76_01260, fabF.
Step 7: 3-Ketopimeloyl-[acp] methyl ester => 3-Hydroxypimeloyl-[acp] methyl ester. 3-Ketopimeloyl-[acp] methyl ester + NADPH + H+ <=> 3-Hydroxypimeloyl-[acp] methyl ester + NADP+ (R10120, EC 1.1.1.100). Catalysed by 3-oxoacyl-[acyl-carrier protein] reductase: G5J76_00150, fabG, G5J76_03400, G5J76_08345.
Step 8: 3-Hydroxypimeloyl-[acp] methyl ester => Enoylpimeloyl-[acp] methyl ester. 3-Hydroxypimeloyl-[acp] methyl ester <=> Enoylpimeloyl-[acp] methyl ester + H2O (R10121, EC 4.2.1.59). Catalysed by 3-hydroxyacyl-[acyl-carrier-protein] dehydratase: fabZ.
Step 9: Enoylpimeloyl-[acp] methyl ester => Pimeloyl-[acyl-carrier protein] methyl ester. Enoylpimeloyl-[acp] methyl ester + NADPH + H+ <=> Pimeloyl-[acyl-carrier protein] methyl ester + NADP+ (R10122, EC 1.3.1.10). Catalysed by enoyl-[acyl-carrier protein] reductase I: G5J76_19940.
Step 10: Pimeloyl-[acyl-carrier protein] methyl ester => Pimeloyl-[acyl-carrier protein]. Pimeloyl-[acyl-carrier protein] methyl ester + H2O <=> Pimeloyl-[acyl-carrier protein] + Methanol (R09725, EC 3.1.1.85). Catalysed by pimeloyl-[acyl-carrier protein] methyl ester esterase: G5J76_04980.

Biotin biosynthesis, pimeloyl-ACP/CoA => biotin (module M00123, complete in this genome):
Step 1: Pimeloyl-[acyl-carrier protein] => 8-Amino-7-oxononanoate. Pimeloyl-[acyl-carrier protein] + L-Alanine <=> 8-Amino-7-oxononanoate + Acyl-carrier protein + CO2 (R10124, EC 2.3.1.47). Catalysed by 8-amino-7-oxononanoate synthase: bioF (G5J76_04975).
Step 2: New starting compound: Pimeloyl-CoA => 8-Amino-7-oxononanoate. Pimeloyl-CoA + L-Alanine <=> 8-Amino-7-oxononanoate + CoA + CO2 (R03210, EC 2.3.1.47). Catalysed by 8-amino-7-oxononanoate synthase: bioF.
Step 3: 8-Amino-7-oxononanoate => 7,8-Diaminononanoate. S-Adenosyl-L-methionine + 8-Amino-7-oxononanoate <=> S-Adenosyl-4-methylthio-2-oxobutanoate + 7,8-Diaminononanoate (R03231, EC 2.6.1.62). Catalysed by adenosylmethionine---8-amino-7-oxononanoate aminotransferase: G5J76_04535.
Step 4: 7,8-Diaminononanoate => Dethiobiotin. ATP + 7,8-Diaminononanoate + CO2 <=> ADP + Orthophosphate + Dethiobiotin (R03182, EC 6.3.3.3). Catalysed by dethiobiotin synthetase: bioD (G5J76_04990).
Step 5: Dethiobiotin => Biotin. Dethiobiotin + Sulfur donor + 2 S-Adenosyl-L-methionine + 2 e- + 2 H+ <=> Biotin + 2 L-Methionine + 2 5'-Deoxyadenosine (R01078, EC 2.8.1.6). Catalysed by biotin synthase: bioB (G5J76_04970).

Further reactions:
8-Amino-7-(carboxyamino)nonanoate => Dethiobiotin. 8-Amino-7-(carboxyamino)nonanoate + ATP <=> Dethiobiotin + ADP + Orthophosphate (R12934, EC 6.3.3.3). Catalysed by dethiobiotin synthetase: bioD.
Biotin => Biotinyl-5'-AMP. ATP + Biotin <=> Diphosphate + Biotinyl-5'-AMP (R01074, EC 6.3.4.15). Catalysed by BirA family transcriptional regulator, biotin operon repressor / biotin---[acetyl-CoA-carboxylase] ligase: G5J76_05375.
Biotinyl-5'-AMP => Holo-[carboxylase]. Biotinyl-5'-AMP + Apo-[carboxylase] <=> AMP + Holo-[carboxylase] (R05145, EC 6.3.4.15). Catalysed by BirA family transcriptional regulator, biotin operon repressor / biotin---[acetyl-CoA-carboxylase] ligase: G5J76_05375.

Modules complete in this genome:
Biotin biosynthesis, pimeloyl-ACP/CoA => biotin (M00123)
Pimeloyl-ACP biosynthesis, BioC-BioH pathway, malonyl-ACP => pimeloyl-ACP (M00572)
